A KEGG organism pathway
Organism: Yersinia hibernica CFS1934 (Prokaryotes > Bacteria > Enterobacteria > Yersinia)
Derived from the reference map by orthology, which does not show that the pathway is active here.

## Reactions
L-Arginine <=> D-Arginine (R00567, EC 5.1.1.10). Catalysed by amino-acid racemase: D5F51_04955.
L-Alanine <=> D-Alanine (R00401, EC 5.1.1.1). Catalysed by alanine racemase: alr (D5F51_20355), alr (D5F51_09510).
D-Alanine => D-Alanyl-D-alanine. ATP + 2 D-Alanine <=> ADP + Orthophosphate + D-Alanyl-D-alanine (R01150, EC 6.3.2.4). Catalysed by D-alanine-D-alanine ligase: D5F51_14195, D5F51_03960.
L-Glutamine <=> D-Glutamine (R00579, EC 5.1.1.10). Catalysed by amino-acid racemase: D5F51_04955.
D-Glutamine => D-Glutamate. D-Glutamine + H2O <=> D-Glutamate + Ammonia (R01579, EC 3.5.1.2). Catalysed by glutaminase: D5F51_19550, D5F51_17900, D5F51_10135.
D-Glutamate => UDP-N-acetylmuramoyl-L-alanyl-D-glutamate. ATP + UDP-N-acetylmuramoyl-L-alanine + D-Glutamate <=> ADP + Orthophosphate + UDP-N-acetylmuramoyl-L-alanyl-D-glutamate (R02783, EC 6.3.2.9). Catalysed by UDP-N-acetylmuramoylalanine--D-glutamate ligase: D5F51_03940.
N-Acetyl-D-glutamate <=> N-Acetyl-L-glutamate (R13097, EC 5.1.1.25). Catalysed by L-Ala-D/L-Glu epimerase / N-acetyl-D-glutamate racemase: D5F51_08325.
L-Glutamate <=> D-Glutamate (R00260, EC 5.1.1.3). Catalysed by glutamate racemase: D5F51_00705.
L-Serine <=> D-Serine (R00589, EC 5.1.1.10). Catalysed by amino-acid racemase: D5F51_04955.
D-Serine <=> Pyruvate. D-Serine <=> Pyruvate + Ammonia (R00221, EC 4.3.1.18). Catalysed by D-serine dehydratase: D5F51_14985.
L-Ornithine <=> D-Ornithine (R00672, EC 5.1.1.10). Catalysed by amino-acid racemase: D5F51_04955.
D-Phenylalanine => Phenylpyruvate. D-Phenylalanine + H2O + Quinone <=> Phenylpyruvate + Ammonia + Hydroquinone (R01374, EC 1.4.5.1). Catalysed by D-amino-acid dehydrogenase: D5F51_09515.
L-Cysteine <=> D-Cysteine (R00903, EC 5.1.1.10). Catalysed by amino-acid racemase: D5F51_04955.
D-Cysteine => Pyruvate. D-Cysteine + H2O <=> Hydrogen sulfide + Ammonia + Pyruvate (R01874, EC 4.4.1.15). Catalysed by D-cysteine desulfhydrase: D5F51_10655.
LL-2,6-Diaminoheptanedioate <=> meso-2,6-Diaminoheptanedioate (R02735, EC 5.1.1.7). Catalysed by diaminopimelate epimerase: D5F51_01030.
meso-2,6-Diaminoheptanedioate => L-Lysine. meso-2,6-Diaminoheptanedioate <=> L-Lysine + CO2 (R00451, EC 4.1.1.20). Catalysed by diaminopimelate decarboxylase: D5F51_17435.
L-Lysine <=> D-Lysine (R00460, EC 5.1.1.10). Catalysed by amino-acid racemase: D5F51_04955.

This pathway is D-Amino acid metabolism - Yersinia hibernica CFS1934.
KEGG pathway yhi00470
Class: Metabolism > Metabolism of other amino acids
